L-lysine biosynthesis via DAP pathway in Zavarzinia compransoris

Class: Amino-acid biosynthesis. Proteins placed by automatic annotation (unreviewed entries).

Sub-pathway: (S)-tetrahydrodipicolinate from L-aspartate
Step 1 of 4: aspartate kinase (EC 2.7.2.4). Genes: DKG75_10585 (A0A317E7X0)
  L-aspartate + ATP = 4-phospho-L-aspartate + ADP [RHEA:23776]
Step 2 of 4: aspartate-semialdehyde dehydrogenase (EC 1.2.1.11). Genes: asd (DKG75_08315, A0A317E9G4)
  L-aspartate 4-semialdehyde + phosphate + NADP(+) = 4-phospho-L-aspartate + NADPH + H(+) [RHEA:24284]
Step 3 of 4: 4-hydroxy-tetrahydrodipicolinate synthase (EC 4.3.3.7). Genes: dapA (DKG75_13690, A0A317E3S3)
  L-aspartate 4-semialdehyde + pyruvate = (2S,4S)-4-hydroxy-2,3,4,5-tetrahydrodipicolinate + H2O + H(+) [RHEA:34171]
Step 4 of 4: 4-hydroxy-tetrahydrodipicolinate reductase (EC 1.17.1.8). Genes: dapB (DKG75_11815, A0A317E4D0)
  (S)-2,3,4,5-tetrahydrodipicolinate + NADP(+) + H2O = (2S,4S)-4-hydroxy-2,3,4,5-tetrahydrodipicolinate + NADPH + H(+) [RHEA:35331]
  (S)-2,3,4,5-tetrahydrodipicolinate + NAD(+) + H2O = (2S,4S)-4-hydroxy-2,3,4,5-tetrahydrodipicolinate + NADH + H(+) [RHEA:35323]

Sub-pathway: LL-2,6-diaminopimelate from (S)-tetrahydrodipicolinate (succinylase route)
Step 1 of 3: 2,3,4,5-tetrahydropyridine-2,6-dicarboxylate N-succinyltransferase (EC 2.3.1.117). Genes: dapD (DKG75_17150, A0A317DVJ8)
  (S)-2,3,4,5-tetrahydrodipicolinate + succinyl-CoA + H2O = (S)-2-succinylamino-6-oxoheptanedioate + CoA [RHEA:17325]
Step 3 of 3: succinyl-diaminopimelate desuccinylase (EC 3.5.1.18). Genes: dapE (DKG75_17145, A0A317DXY8)
  N-succinyl-(2S,6S)-2,6-diaminopimelate + H2O = (2S,6S)-2,6-diaminopimelate + succinate [RHEA:22608]

Sub-pathway: DL-2,6-diaminopimelate from LL-2,6-diaminopimelate
Step 1 of 1: diaminopimelate epimerase (EC 5.1.1.7). Genes: dapF (DKG75_08890, A0A317E5Z4)
  (2S,6S)-2,6-diaminopimelate = meso-2,6-diaminopimelate [RHEA:15393]

Sub-pathway: L-lysine from DL-2,6-diaminopimelate
Step 1 of 1: diaminopimelate decarboxylase (EC 4.1.1.20). Genes: lysA (DKG75_07110, A0A317E9F1)
  meso-2,6-diaminopimelate + H(+) = L-lysine + CO2 [RHEA:15101]
